Organism: Kocuria tytonis. Proteins placed by automatic annotation (unreviewed entries).

Other members. Genes: pup (C1C97_001120, A0A495A8K1), pafA (C1C97_001125, A0A495A8N7)

Pathway: proteasomal Pup-dependent pathway (protein degradation) in Kocuria tytonis.
